CDP-diacylglycerol biosynthesis in Mycobacterium basiliense

Class: Phospholipid metabolism. Proteins placed by automatic annotation (unreviewed entries).

Sub-pathway: CDP-diacylglycerol from sn-glycerol 3-phosphate
Step 1 of 3: glycerol-3-phosphate 1-O-acyltransferase (EC 2.3.1.15). Genes: plsB_2 (MB901379_03395, A0A3S5CZY3)
  sn-glycerol 3-phosphate + an acyl-CoA = a 1-acyl-sn-glycero-3-phosphate + CoA [RHEA:15325]
Step 3 of 3: phosphatidate cytidylyltransferase (EC 2.7.7.41). Genes: cdsA (MB901379_01647, A0A3S4DSD8)
  a 1,2-diacyl-sn-glycero-3-phosphate + CTP + H(+) = a CDP-1,2-diacyl-sn-glycerol + diphosphate [RHEA:16229]
